One subsystem of Path2Models BMID000000142018, a genome-scale metabolic model of Hydra magnipapillata: 5 reactions and 3 genes.
The model assigns no subsystems; reactions are grouped by the KEGG pathway of their KEGG reaction, so a group may be only a fragment of its pathway. Arrows are two-way because the pipeline did not curate directions.

1. protein N6-(octanoyl)lysine:sulfur sulfurtransferase, EC 2.8.1.8
   2 5'-deoxyadenosine + 2 L-methionine zwitterion + a [lipoyl-carrier protein] N6-lipoyl-L-lysine <-> 2 S-adenosyl-L-methionine + Protein N6-(octanoyl)lysine + 2 a sulfur acceptor  (intracellular)
   Genes: 100203522

2. octanoyl-[acp]:protein N6-octanoyltransferase, EC 2.3.1.181
   apoprotein + octanoyl-[acyl-carrier protein] <-> Protein N6-(octanoyl)lysine + holo-[acyl-carrier protein]  (intracellular)
   Genes: 100197722

3. lipoyl-[acp]:protein N6-lipoyltransferase, EC 2.3.1.181
   holo-[acyl-carrier protein] + a [lipoyl-carrier protein] N6-lipoyl-L-lysine <-> Lipoyl-[acp] + apoprotein  (intracellular)
   Genes: 100197722

4. octanoyl-[acp]:sulfur sulfurtransferase, EC 2.8.1.8
   2 5'-deoxyadenosine + 2 L-methionine zwitterion + Lipoyl-[acp] <-> 2 S-adenosyl-L-methionine + 2 a sulfur acceptor + octanoyl-[acyl-carrier protein]  (intracellular)
   Genes: 100203522

5. R07771, EC 2.7.7.63
   AMP + a [lipoyl-carrier protein] N6-lipoyl-L-lysine <-> lipoyl-AMP(1-) + apoprotein  (intracellular)
   Genes: 100198886

Subsystem: Lipoic acid metabolism